Pathway: Nucleotide excision repair - Leptotrichia shahii
KEGG pathway lsz03420
Organism: Leptotrichia shahii (Prokaryotes > Bacteria > Fusobacteriota > Leptotrichia)
The steps and any description are KEGG's general ones. This genome's genes are matched to them by orthology.
Class: Genetic Information Processing > Replication and repair

Genes:
JCM16776_1986: transcription-repair coupling factor [K03723; EC 5.6.2.4]
JCM16776_0595: excinuclease ABC subunit A [K03701]
JCM16776_0860: excinuclease ABC subunit B [K03702]
JCM16776_0588: excinuclease ABC subunit C [K03703]
rep (JCM16776_0029): ATP-dependent DNA helicase Rep [K03657; EC 5.6.2.4]
JCM16776_1093: UvrD/REP helicase [K03657; EC 5.6.2.4]
JCM16776_0800: NAD-dependent DNA ligase [K01972; EC 6.5.1.2]
